L-histidine biosynthesis in Corynebacterium appendicis CIP 107643

Class: Amino-acid biosynthesis. Proteins placed by automatic annotation (unreviewed entries).

Sub-pathway: L-histidine from 5-phospho-alpha-D-ribose 1-diphosphate
Step 1 of 9: ATP phosphoribosyltransferase (EC 2.4.2.17). Genes: hisG (SAMN05444817_102250, A0A1N7IXA8)
  1-(5-phospho-beta-D-ribosyl)-ATP + diphosphate = 5-phospho-alpha-D-ribose 1-diphosphate + ATP [RHEA:18473]
Step 2 of 9: phosphoribosyl-ATP diphosphatase (EC 3.6.1.31). Genes: hisE (SAMN05444817_102251, A0A1N7IX05)
  1-(5-phospho-beta-D-ribosyl)-ATP + H2O = 1-(5-phospho-beta-D-ribosyl)-5'-AMP + diphosphate + H(+) [RHEA:22828]
Step 3 of 9: phosphoribosyl-AMP cyclohydrolase (EC 3.5.4.19); phosphoribosyl-ATP diphosphatase (EC 3.6.1.31). Genes: hisI (SAMN05444817_103128, A0A1N7J1C6)
  1-(5-phospho-beta-D-ribosyl)-5'-AMP + H2O = 1-(5-phospho-beta-D-ribosyl)-5-[(5-phospho-beta-D-ribosylamino)methylideneamino]imidazole-4-carboxamide [RHEA:20049]
  1-(5-phospho-beta-D-ribosyl)-ATP + H2O = 1-(5-phospho-beta-D-ribosyl)-5'-AMP + diphosphate + H(+) [RHEA:22828]
Step 4 of 9: 1-(5-phosphoribosyl)-5-[(5-phosphoribosylamino)methylideneamino]imidazole-4-carboxamide isomerase (EC 5.3.1.16). Genes: hisA (SAMN05444817_103125, A0A1N7J1G4)
  1-(5-phospho-beta-D-ribosyl)-5-[(5-phospho-beta-D-ribosylamino)methylideneamino]imidazole-4-carboxamide = 5-[(5-phospho-1-deoxy-D-ribulos-1-ylimino)methylamino]-1-(5-phospho-beta-D-ribosyl)imidazole-4-carboxamide [RHEA:15469]
Step 5 of 9: imidazole glycerol-phosphate synthase (EC 4.3.2.10). Genes: hisF (SAMN05444817_103127, A0A1N7J1H3)
  5-[(5-phospho-1-deoxy-D-ribulos-1-ylimino)methylamino]-1-(5-phospho-beta-D-ribosyl)imidazole-4-carboxamide + L-glutamine = D-erythro-1-(imidazol-4-yl)glycerol 3-phosphate + 5-amino-1-(5-phospho-beta-D-ribosyl)imidazole-4-carboxamide + L-glutamate + H(+) [RHEA:24793]
Step 5 of 9: imidazole glycerol-phosphate synthase (EC 4.3.2.10); glutaminase (EC 3.5.1.2). Genes: hisH (SAMN05444817_103124, A0A1N7J1G8)
  5-[(5-phospho-1-deoxy-D-ribulos-1-ylimino)methylamino]-1-(5-phospho-beta-D-ribosyl)imidazole-4-carboxamide + L-glutamine = D-erythro-1-(imidazol-4-yl)glycerol 3-phosphate + 5-amino-1-(5-phospho-beta-D-ribosyl)imidazole-4-carboxamide + L-glutamate + H(+) [RHEA:24793]
  L-glutamine + H2O = L-glutamate + NH4(+) [RHEA:15889]
Step 6 of 9: imidazoleglycerol-phosphate dehydratase (EC 4.2.1.19). Genes: hisB (SAMN05444817_103120, A0A1N7J142)
  D-erythro-1-(imidazol-4-yl)glycerol 3-phosphate = 3-(imidazol-4-yl)-2-oxopropyl phosphate + H2O [RHEA:11040]
Step 7 of 9: histidinol-phosphate transaminase (EC 2.6.1.9). Genes: hisC (SAMN05444817_101201, A0A1N7IPF0), hisC (SAMN05444817_103119, A0A1N7J147)
  L-histidinol phosphate + 2-oxoglutarate = 3-(imidazol-4-yl)-2-oxopropyl phosphate + L-glutamate [RHEA:23744]
Step 8 of 9: histidinol-phosphatase (EC 3.1.3.15). Genes: SAMN05444817_11625 (A0A1N7KAJ3)
  L-histidinol phosphate + H2O = L-histidinol + phosphate [RHEA:14465]
Step 9 of 9: histidinol dehydrogenase (EC 1.1.1.23). Genes: hisD (SAMN05444817_103118, A0A1N7J1K0)
  L-histidinol + 2 NAD(+) + H2O = L-histidine + 2 NADH + 3 H(+) [RHEA:20641]
